Glycogen biosynthesis in Geobacter anodireducens

Class: Glycan biosynthesis. Proteins placed by automatic annotation (unreviewed entries).

Member: starch synthase (EC 2.4.1.21). Genes: glgA (SE37_13335, A0A0C1TRV7), glgA (SE37_09800, A0A0C1TTY1)
  [(1->4)-alpha-D-glucosyl](n) + ADP-alpha-D-glucose = [(1->4)-alpha-D-glucosyl](n+1) + ADP + H(+) [RHEA:18189]
